Phytoene biosynthesis in Actinomycetospora cinnamomea

Class: Carotenoid biosynthesis. Proteins placed by automatic annotation (unreviewed entries).

Other members. Genes: C8D89_108182 (A0A2U1F8R6), C8D89_10799 (A0A2U1F9R9)
